# Pantothenate and CoA biosynthesis - Chrysoperla carnea
KEGG pathway ccrn00770
Organism: Chrysoperla carnea (Eukaryotes > Animals > Insects > other Insecta)
Genes are placed on KEGG's reference pathway by orthology. The organism may not use every step.
Class: Metabolism > Metabolism of cofactors and vitamins

Coenzyme A biosynthesis, pantothenate => CoA (module M00120, complete in this genome)
1. Pantothenate => D-4'-Phosphopantothenate. ATP + Pantothenate <=> ADP + D-4'-Phosphopantothenate (R03018, EC 2.7.1.33). Catalysed by type II pantothenate kinase: 123290500, fbl (123299215).
2. D-4'-Phosphopantothenate => (R)-4'-Phosphopantothenoyl-L-cysteine. ATP + D-4'-Phosphopantothenate + L-Cysteine <=> AMP + Diphosphate + (R)-4'-Phosphopantothenoyl-L-cysteine (R04230, EC 6.3.2.51). Catalysed by phosphopantothenate---cysteine ligase (ATP): Ppcs (123291915).
3. (R)-4'-Phosphopantothenoyl-L-cysteine => Pantetheine 4'-phosphate. (R)-4'-Phosphopantothenoyl-L-cysteine <=> Pantetheine 4'-phosphate + CO2 (R03269, EC 4.1.1.36). Catalysed by phosphopantothenoylcysteine decarboxylase: Ppcdc (123293672).
4. Pantetheine 4'-phosphate <=> Dephospho-CoA. ATP + Pantetheine 4'-phosphate <=> Diphosphate + Dephospho-CoA (R03035, EC 2.7.7.3). Catalysed by phosphopantetheine adenylyltransferase / dephospho-CoA kinase: 123291723.
5. Dephospho-CoA => CoA. ATP + Dephospho-CoA <=> ADP + CoA (R00130, EC 2.7.1.24). Catalysed by phosphopantetheine adenylyltransferase / dephospho-CoA kinase: 123291723.

Pyrimidine degradation, uracil => beta-alanine, thymine => 3-aminoisobutanoate (module M00046, complete in this genome)
1. Uracil <=> 5,6-Dihydrouracil. 5,6-Dihydrouracil + NADP+ <=> Uracil + NADPH + H+ (R00978, EC 1.3.1.2). Catalysed by dihydropyrimidine dehydrogenase (NADP+): su(r) (123295225).
2. 5,6-Dihydrouracil => 3-Ureidopropionate. 5,6-Dihydrouracil + H2O <=> 3-Ureidopropionate (R02269, EC 3.5.2.2). Catalysed by dihydropyrimidinase: CRMP (123302236).
3. 3-Ureidopropionate => beta-Alanine. 3-Ureidopropionate + H2O <=> beta-Alanine + CO2 + Ammonia (R00905, EC 3.5.1.6). Catalysed by beta-ureidopropionase: 123300447.
4. New starting compound: Thymine => (R)-5,6-Dihydrothymine. (R)-5,6-Dihydrothymine + NADP+ <=> Thymine + NADPH + H+ (R01415, EC 1.3.1.2). Catalysed by dihydropyrimidine dehydrogenase (NADP+): su(r).
5. (R)-5,6-Dihydrothymine => (R)-3-Ureidoisobutyrate. (R)-5,6-Dihydrothymine + H2O <=> (R)-3-Ureidoisobutyrate (R03055, EC 3.5.2.2). Catalysed by dihydropyrimidinase: CRMP.
6. (R)-3-Ureidoisobutyrate => (R)-3-Amino-2-methylpropanoate. (R)-3-Ureidoisobutyrate + H2O <=> (R)-3-Amino-2-methylpropanoate + CO2 + Ammonia (R04666, EC 3.5.1.6). Catalysed by beta-ureidopropionase: 123300447.

Further reactions
- L-Valine <=> 3-Methyl-2-oxobutanoic acid. L-Valine + 2-Oxoglutarate <=> 3-Methyl-2-oxobutanoic acid + L-Glutamate (R01214, EC 2.6.1.42). Catalysed by branched-chain amino acid aminotransferase: Bcat (123291591).
- L-Aspartate => beta-Alanine. L-Aspartate <=> beta-Alanine + CO2 (R00489, EC 4.1.1.11). Catalysed by sulfinoalanine decarboxylase / aspartate 1-decarboxylase: black (123297400).
- 3-Aminopropanal => beta-Alanine. 3-Aminopropanal + NAD+ + H2O <=> beta-Alanine + NADH + H+ (R00904, EC 1.2.1.3). Catalysed by aldehyde dehydrogenase (NAD+): 123298904, 123300998, 123301711.
- CoA + Apo-[acyl-carrier protein] => Acyl-carrier protein + Adenosine 3',5'-bisphosphate. CoA + Apo-[acyl-carrier protein] <=> Adenosine 3',5'-bisphosphate + Acyl-carrier protein (R01625, EC 2.7.8.-). Catalysed by 4'-phosphopantetheinyl transferase: 123290878.
- Pantetheine => Pantetheine 4'-phosphate. ATP + Pantetheine <=> ADP + Pantetheine 4'-phosphate (R02971, EC 2.7.1.33). Catalysed by type II pantothenate kinase: 123290500, fbl.
- N-((R)-Pantothenoyl)-L-cysteine => (R)-4'-Phosphopantothenoyl-L-cysteine. ATP + N-((R)-Pantothenoyl)-L-cysteine <=> ADP + (R)-4'-Phosphopantothenoyl-L-cysteine (R04391, EC 2.7.1.33). Catalysed by type II pantothenate kinase: 123290500, fbl.

Compounds on the reference map, across all species
CoA; Pyruvate; L-Aspartate; Adenosine 3',5'-bisphosphate; L-Cysteine; beta-Alanine; Uracil; 3-Methyl-2-oxobutanoic acid; L-Valine; Acyl-carrier protein; 5,6-Dihydrouracil; (R)-Pantoate; Spermine; Pantetheine; Pantothenate; Dephospho-CoA; 2-Dehydropantoate; (R)-4-Dehydropantoate; (R)-3,3-Dimethylmalate; Pantetheine 4'-phosphate; 3-Ureidopropionate; D-4'-Phosphopantothenate; Apo-[acyl-carrier protein]; N-((R)-Pantothenoyl)-L-cysteine; (R)-2,3-Dihydroxy-3-methylbutanoate; (R)-4'-Phosphopantothenoyl-L-cysteine; 3-Aminopropanal; Pantothenol; (S)-2-Acetolactate; (R)-4-Phosphopantoate

Modules complete in this genome
- Pyrimidine degradation, uracil => beta-alanine, thymine => 3-aminoisobutanoate (M00046)
- Coenzyme A biosynthesis, pantothenate => CoA (M00120)

Related pathways
- Glycolysis / Gluconeogenesis; Pyrimidine metabolism; Alanine, aspartate and glutamate metabolism; Cysteine and methionine metabolism; Arginine and proline metabolism; beta-Alanine metabolism; Propanoate metabolism
